Gluconeogenesis in Leptolinea tardivitalis

Class: Carbohydrate biosynthesis. Proteins placed by automatic annotation (unreviewed entries).

Member: triose-phosphate isomerase (EC 5.3.1.1). Genes: ADM99_14930 (A0A0P6X660), tpiA (ADM99_08840, A0A0P6X8S8)
  D-glyceraldehyde 3-phosphate = dihydroxyacetone phosphate [RHEA:18585]
